L-phenylalanine degradation in Venturia nashicola

Class: Amino-acid degradation. Proteins placed by automatic annotation (unreviewed entries).

Sub-pathway: acetoacetate and fumarate from L-phenylalanine
Step 6 of 6: fumarylacetoacetase (EC 3.7.1.2). Genes: E6O75_ATG05192 (A0A4Z1PI40)
  4-fumarylacetoacetate + H2O = acetoacetate + fumarate + H(+) [RHEA:10244]

Not placed at a step:
Other members. Genes: E6O75_ATG03449 (A0A4Z1P4R2), E6O75_ATG04696 (A0A4Z1P8R5), E6O75_ATG03550 (A0A4Z1P8S5)
